One subsystem of EMBL GEMs Arenibacter certesii DSM 19833, a genome-scale metabolic model of Arenibacter certesii DSM 19833: 5 reactions and 5 genes.
The model file names no subsystems; reactions are grouped by the subsystem or pathway that their identifiers have in BiGG, VMH, KEGG or MetaCyc, so a group may be only a fragment of its pathway.

reaction | equation | compartment | EC | gene rule | PMID
Malic enzyme (NADP) | L-Malate + Nicotinamide adenine dinucleotide phosphate => CO2 + Nicotinamide adenine dinucleotide phosphate - reduced + Pyruvate | cytosol | 1.1.1.40 | WP_026812497.1 | -
Inorganic diphosphatase | H2O + Diphosphate => H+ + 2 Phosphate | cytosol | 3.6.1.1 | WP_026813140.1 or WP_026813759.1 | -
Inorganic triphosphatase | H2O + Inorganic triphosphate => H+ + Phosphate + Diphosphate | cytosol | 3.6.1.25 | WP_026813140.1 | -
Phosphoenolpyruvate carboxylase | CO2 + H2O + Phosphoenolpyruvate => H+ + Oxaloacetate + Phosphate | cytosol | 4.1.1.31 | WP_026812431.1 | -
Phosphoenolpyruvate carboxykinase | ATP + Oxaloacetate => ADP + CO2 + Phosphoenolpyruvate | cytosol | 4.1.1.49 | WP_026814484.1 | -

Genes: WP_026812497.1, WP_026813140.1, WP_026813759.1, WP_026812431.1, WP_026814484.1

Subsystem: Anaplerotic Reactions